Ribosome 30S subunit in Roseomonas gilardii U14-5

Genome GCF_001941945.1 (Alphaproteobacteria); 20 of 21 orthologous groups present.

- RpsA, Ribosomal protein S1 (COG0539): RGI145_RS19485 (WP_075799682.1, 571 aa)
- RpsB, Ribosomal protein S2 (COG0052): RGI145_RS10420 (WP_075798275.1, 293 aa)
- RpsC, Ribosomal protein S3 (COG0092): RGI145_RS13860 (WP_019459496.1, 225 aa)
- RpsD, Ribosomal protein S4 or related protein (COG0522): RGI145_RS03290 (WP_027281129.1, 205 aa)
- RpsE, Ribosomal protein S5 (COG0098): RGI145_RS13805 (WP_019459485.1, 213 aa)
- RpsF, Ribosomal protein S6 (COG0360): RGI145_RS14895 (WP_027297127.1, 154 aa)
- RpsG, Ribosomal protein S7 (COG0049): RGI145_RS13905 (WP_019462399.1, 158 aa)
- RpsH, Ribosomal protein S8 (COG0096): RGI145_RS13820 (WP_027281260.1, 132 aa)
- RpsI, Ribosomal protein S9 (COG0103): RGI145_RS06995 (WP_075797794.1, 166 aa)
- RpsJ, Ribosomal protein S10 (COG0051): RGI145_RS13895 (WP_019459503.1, 103 aa)
- RpsK, Ribosomal protein S11 (COG0100): RGI145_RS13775 (WP_019459479.1, 132 aa)
- RpsL, Ribosomal protein S12 (COG0048): RGI145_RS13910 (WP_019462398.1, 123 aa)
- RpsM, Ribosomal protein S13 (COG0099): RGI145_RS13780 (WP_075798810.1, 125 aa)
- RpsN, Ribosomal protein S14 (COG0199): RGI145_RS13825 (WP_027281259.1, 101 aa)
- RpsO, Ribosomal protein S15P/S13E (COG0184): RGI145_RS17560 (WP_075799387.1, 89 aa)
- RpsP, Ribosomal protein S16 (COG0228): RGI145_RS07705 (WP_019462903.1, 112 aa)
- RpsQ, Ribosomal protein S17 (COG0186): RGI145_RS13845 (WP_027281256.1, 98 aa)
- RpsR, Ribosomal protein S18 (COG0238): RGI145_RS14890 (WP_019461272.1, 93 aa)
- RpsS, Ribosomal protein S19 (COG0185): RGI145_RS13870 (WP_019459498.1, 92 aa)
- RpsT, Ribosomal protein S20 (COG0268): RGI145_RS12160 (WP_027280555.1, 92 aa)
Not found in this genome: RpsU (COG0828)
